Murein Recycling in Brevibacterium mcbrellneri ATCC 49030
Subsystem of EMBL GEMs Brevibacterium mcbrellneri ATCC 49030, a genome-scale metabolic model of Brevibacterium mcbrellneri ATCC 49030. It holds 10 reactions and 6 genes.
The model file names no subsystems; reactions are grouped by the subsystem or pathway that their identifiers have in BiGG, VMH, KEGG or MetaCyc, so a group may be only a fragment of its pathway.

1. D-alanine-D-alanine dipeptidase (ALAALAD), EC 3.4.13.22
   D-Alanyl-D-alanine + H2O → 2 D-Alanine  (cytosol)
   Genes: WP_050775412.1

2. Murein D,D-endopeptidase (murein5px4p) (periplasm) (MDDEP3pp)
   H2O + Two disacharide linked murein units, pentapeptide crosslinked tetrapeptide (A2pm->D-ala) (middle of chain) → Two linked disacharide pentapeptide and tetrapeptide murein units (uncrosslinked, middle of chain)  (periplasm)
   Genes: WP_040348309.1

3. Murein D,D-endopeptidase (murein4px4px4p) (periplasm) (MDDEP4pp)
   H2O + Three disacharide linked murein units (tetrapeptide crosslinked tetrapeptide (A2pm->D-ala) & tetrapeptide corsslinked tetrapeptide (A2pm->D-ala)) (middle of chain) → Three disacharide linked murein units (tetrapeptide crosslinked tetrapeptide (A2pm->D-ala), one uncrosslinked tetrapaptide) (middle of chain)  (periplasm)
   Genes: WP_040348309.1

4. Murein lytic transglycosylase (murein4px4p4p) (periplasm) (MLTGY4pp)
   Three disacharide linked murein units (tetrapeptide crosslinked tetrapeptide (A2pm->D-ala), one uncrosslinked tetrapaptide) (middle of chain) → N-Acetyl-D-glucosamine(anhydrous)N-Acetylmuramyl-tetrapeptide + Two disacharide linked murein units, tetrapeptide corsslinked tetrapeptide (A2pm->D-ala) (middle of chain)  (periplasm)
   Genes: WP_005882328.1

5. N-Acetyl-D-glucosamine(anhydrous)N-Acetylmuramyl-tetrapeptide amidase (periplasm) (AGM4PApp)
   N-Acetyl-D-glucosamine(anhydrous)N-Acetylmuramyl-tetrapeptide + H2O → L-alanine-D-glutamate-meso-2,6-diaminoheptanedioate-D-alanine + N-Acetyl-D-glucosamine(anhydrous)N-Acetylmuramic acid  (periplasm)
   Genes: WP_005882595.1

6. Murein D,D-endopeptidase (murein4px4p) (periplasm) (MDDEP1pp)
   H2O + Two disacharide linked murein units, tetrapeptide corsslinked tetrapeptide (A2pm->D-ala) (middle of chain) → Two linked disacharide tetrapeptide murein units (uncrosslinked, middle of chain)  (periplasm)
   Genes: WP_040348309.1

7. Murein lytic transglycosylase (murein4p4p) (periplasm) (MLTGY1pp)
   Two linked disacharide tetrapeptide murein units (uncrosslinked, middle of chain) → 2 N-Acetyl-D-glucosamine(anhydrous)N-Acetylmuramyl-tetrapeptide  (periplasm)
   Genes: WP_005882328.1

8. Murein L,D-endopeptidase (murein5px3p) (periplasm) (MLDEP2pp)
   H2O + Two disacharide linked murein units, pentapeptide corsslinked tripeptide (A2pm->A2pm) (middle of chain) → Two linked disacharide pentapeptide and tripeptide murein units (uncrosslinked, middle of chain)  (periplasm)
   Genes: WP_005883573.1 or WP_005885493.1

9. Murein lytic transglycosylase (murein4p3p) (periplasm) (MLTGY2pp)
   Two linked disacharide tetrapeptide and tripeptide murein units (uncrosslinked, middle of chain) → N-Acetyl-D-glucosamine(anhydrous)N-Acetylmuramyl-tripeptide + N-Acetyl-D-glucosamine(anhydrous)N-Acetylmuramyl-tetrapeptide  (periplasm)
   Genes: WP_005882328.1

10. N-Acetyl-D-glucosamine(anhydrous)N-Acetylmuramyl-tripeptide amidase (periplasm) (AGM3PApp)
   N-Acetyl-D-glucosamine(anhydrous)N-Acetylmuramyl-tripeptide + H2O → L-alanine-D-glutamate-meso-2,6-diaminoheptanedioate + N-Acetyl-D-glucosamine(anhydrous)N-Acetylmuramic acid  (periplasm)
   Genes: WP_005882595.1

Genes: WP_005882595.1, WP_050775412.1, WP_040348309.1, WP_005883573.1, WP_005885493.1, WP_005882328.1